# Enterococcus thailandicus a523

Carbohydrate-active enzymes of this genome, by CAZy family (locus or protein name [GenBank protein]).
Taxonomy ID: 417368
Lineage: cellular organisms; Bacteria; Bacillati; Bacillota; Bacilli; Lactobacillales; Enterococcaceae; Enterococcus
Glycoside Hydrolases (GH) in 60 proteins; GlycosylTransferases (GT) in 23 proteins; Polysaccharide Lyases (PL) in 4 proteins; Carbohydrate Esterases (CE) in 2 proteins; Auxiliary Activitys (AA) in 2 proteins; Carbohydrate-Binding Modules (CBM) in 9 proteins

GH1 (11): CK496_09260 [ASZ08089.1]; CK496_10680 [ASZ08350.1]; CK496_04140 [ASZ07128.1]; CK496_09915 [ASZ08207.1]; CK496_06570 [ASZ07586.1]; CK496_09060 [ASZ08051.1]; CK496_10165 [ASZ08251.1]; CK496_06140 [ASZ07504.1]; CK496_05340 [ASZ07357.1]; CK496_02165 [ASZ06791.1]; CK496_03230 [ASZ06982.1]
GH2 (2): CK496_06680 [ASZ07608.1]; CK496_06675 [ASZ07607.1]
GH3 (3): CK496_06850 [ASZ07639.1]; CK496_09255 [ASZ08088.1]; CK496_06730 [ASZ07617.1]
GH4 (3): CK496_01250 [ASZ06623.1]; CK496_03220 [ASZ06980.1]; CK496_02610 [ASZ06868.1]
GH13 (5): CK496_01850 (TreC) [ASZ06735.1]; CK496_01500 [ASZ06670.1]; CK496_06870 [ASZ07643.1]; CK496_05915 [ASZ07462.1]; CK496_06545 [ASZ07581.1]
GH16 (1): CK496_01230 [ASZ06619.1]
GH18 (2): CK496_03690 [ASZ07063.1]; CK496_02505 (fragment) [ASZ08673.1]
GH18+CBM12 (1): CK496_09745 [ASZ08174.1]
GH18+CBM5+CBM5 (1): CK496_07240 [ASZ07711.1]
GH20 (1): CK496_06460 [ASZ07564.1]
GH23 (2): CK496_05705 [ASZ07424.1]; CK496_04225 [ASZ07144.1]
GH32 (1): CK496_05950 [ASZ07469.1]
GH35 (2): CK496_10300 [ASZ08278.1]; CK496_10850 [ASZ08380.1]
GH38 (3): CK496_02495 [ASZ06850.1]; CK496_11325 [ASZ08467.1]; CK496_05930 [ASZ07465.1]
GH42 (1): CK496_05365 [ASZ07361.1]
GH65 (1): CK496_01675 [ASZ06704.1]
GH73 (3): CK496_02200 [ASZ06798.1]; CK496_01825 [ASZ08664.1]; CK496_07930 [ASZ07841.1]
GH73+CBM50 (1): CK496_07215 [ASZ07706.1]
GH73+CBM50+CBM50+CBM50+CBM50+CBM50+CBM50 (1): CK496_11400 [ASZ08481.1]
GH85+CBM32 (1): CK496_09105 [ASZ08060.1]
GH88 (4): CK496_01085 [ASZ06591.1]; CK496_05395 [ASZ07367.1]; CK496_10290 [ASZ08276.1]; CK496_10845 [ASZ08379.1]
GH92 (1): CK496_11340 [ASZ08470.1]
GH94 (1): CK496_06845 [ASZ07638.1]
GH125 (2): CK496_11330 [ASZ08468.1]; CK496_02500 [ASZ06851.1]
GH154 (2): CK496_05390 [ASZ07366.1]; CK496_10860 [ASZ08382.1]
GH170 (3): CK496_02265 [ASZ06811.1]; CK496_07295 [ASZ07722.1]; CK496_10140 [ASZ08246.1]
GT2 (9): CK496_09710 [ASZ08168.1]; CK496_08475 [ASZ08725.1]; CK496_08535 [ASZ07954.1]; CK496_01130 [ASZ06600.1]; CK496_07745 [ASZ07806.1]; CK496_10435 [ASZ08304.1]; CK496_04725 [ASZ07238.1]; CK496_08455 [ASZ07940.1]; CK496_08545 [ASZ07956.1]
GT2+GT2 (1): CK496_08485 [ASZ07944.1]
GT4 (3): CK496_08210 [ASZ07894.1]; CK496_08215 [ASZ08723.1]; CK496_09700 [ASZ08733.1]
GT26 (1): CK496_09735 [ASZ08734.1]
GT28 (1): CK496_08705 (MurG) [ASZ07986.1]
GT51 (3): CK496_03185 [ASZ06974.1]; CK496_07170 [ASZ07697.1]; CK496_11310 [ASZ08464.1]
GT119 (4): CK496_07660 [ASZ07789.1]; CK496_05895 [ASZ08705.1]; CK496_10410 [ASZ08299.1]; CK496_05900 [ASZ07459.1]
GTnc (1): CK496_08540 [ASZ07955.1]
PL8 (1): CK496_10330 [ASZ08284.1]
PL12 (2): CK496_01105 [ASZ06595.1]; CK496_10295 [ASZ08277.1]
PL33 (1): CK496_05375 [ASZ07363.1]
CE4 (1): CK496_04735 [ASZ07240.1]
CE9 (1): CK496_07980 (NagA) [ASZ07851.1]
AA10 (2): CK496_07330 [ASZ07728.1]; CK496_09755 [ASZ08176.1]
CBM34+GH13 (1): CK496_06785 [ASZ07628.1]
CBM50 (3): CK496_07475 [ASZ07756.1]; CK496_01985 [ASZ06757.1]; CK496_04715 [ASZ07236.1]